Purine nucleoside salvage in Azospirillum cavernae

Class: Purine metabolism. Proteins placed by automatic annotation (unreviewed entries).

Other members. Genes: D3877_05765 (A0A418W287)
